Amino acid metabolism > biosynthesis > glutamate family > glutamate-derived amino acids > proline > main pathway
Micromonas commoda, MapMan bin assignment (PLAZA 5.0)

Identifier: 4.1.1.1.4.1
Parent bin: Amino acid metabolism > biosynthesis > glutamate family > glutamate-derived amino acids > proline
Child terms with annotated genes: Amino acid metabolism > biosynthesis > glutamate family > glutamate-derived amino acids > proline > main pathway > pyrroline-5-carboxylate synthetase (3); Amino acid metabolism > biosynthesis > glutamate family > glutamate-derived amino acids > proline > main pathway > pyrroline-5-carboxylate reductase (2)

Amino acid metabolism > biosynthesis > glutamate family > glutamate-derived amino acids > proline > main pathway > pyrroline-5-carboxylate synthetase (3):
MCO10G085, MCO12G375, MCO15G296

Amino acid metabolism > biosynthesis > glutamate family > glutamate-derived amino acids > proline > main pathway > pyrroline-5-carboxylate reductase (2):
MCO04G012 MCO05G631
